Organism: Corallococcus sicarius. Proteins placed by automatic annotation (unreviewed entries).

Member: glycerol-3-phosphate dehydrogenase [NAD(P)(+)] (EC 1.1.1.94); glycerol-3-phosphate dehydrogenase (NAD(+)) (EC 1.1.1.8). Genes: gpsA (D7X12_21185, A0A3A8NA55)
  sn-glycerol 3-phosphate + NAD(+) = dihydroxyacetone phosphate + NADH + H(+) [RHEA:11092]
  sn-glycerol 3-phosphate + NADP(+) = dihydroxyacetone phosphate + NADPH + H(+) [RHEA:11096]

Pathway: glycerophospholipid metabolism (membrane lipid metabolism) in Corallococcus sicarius.
